Organism: Klugiella xanthotipulae. Proteins placed by automatic annotation (unreviewed entries).

Sub-pathway: UMP from uracil
Step 1 of 1: uracil phosphoribosyltransferase (EC 2.4.2.9). Genes: upp (FB466_0949, A0A543I691)
  UMP + diphosphate = 5-phospho-alpha-D-ribose 1-diphosphate + uracil [RHEA:13017]

Pathway: UMP biosynthesis via salvage pathway (pyrimidine metabolism) in Klugiella xanthotipulae.
